Galactose metabolism in Fodinibius sediminis

Class: Carbohydrate metabolism. Proteins placed by automatic annotation (unreviewed entries).

Member: UDP-glucose--hexose-1-phosphate uridylyltransferase (EC 2.7.7.12). Genes: SAMN06265218_10720 (A0A521CR26)
  alpha-D-galactose 1-phosphate + UDP-alpha-D-glucose = alpha-D-glucose 1-phosphate + UDP-alpha-D-galactose [RHEA:13989]
Member: UDP-glucose 4-epimerase (EC 5.1.3.2). Genes: SAMN06265218_11366 (A0A521E4R7)
  UDP-alpha-D-glucose = UDP-alpha-D-galactose [RHEA:22168]
